A KEGG organism pathway
Organism: Myotis davidii (David's myotis) (Eukaryotes > Animals > Mammals > Chiroptera)
The steps and any description are KEGG's general ones. This genome's genes are matched to them by orthology.

Interactions and regulation (reference wiring, genes placed by orthology)
  TGFB1/TGFB2/TGFB3 activates TGFBR1/TGFBR2.
  TGFBR1/TGFBR2 activates SMAD3.
  ADP activates STK11.
  STK11 activates PRKAA1 group (PRKAA1, PRKAA2, PRKAB2, PRKAB1, PRKAG2, PRKAG3, PRKAG1) and FOXO1 group (FOXO1, FOXO3, FOXO4, FOXO6) by phosphorylation.
  PRKAA1 group activates FOXO1 group by phosphorylation.
  AMP activates STK11.
  SMAD4 activates SMAD3.
  MAPK8/MAPK9/102775351 [JNK] activates FOXO1 group by phosphorylation.
  STK4 activates FOXO1 group by phosphorylation.
  NLK inhibits FOXO1 group by phosphorylation.
  IGF1 activates IGF1R.
  IGF1R activates IRS1/IRS2/IRS4.
  IRS1/IRS2/IRS4 activates PIK3CA group (PIK3CA, PIK3CB, PIK3CD, PIK3R1, PIK3R3, PIK3R2).
  PIK3CA group activates Phosphatidylinositol-3,4,5-trisphosphate.
  Phosphatidylinositol-3,4,5-trisphosphate activates PDPK1.
  PDPK1 activates CHUK/IKBKB, AKT3/AKT2 and SGK1/L3MBTL1/SGK3 by phosphorylation.
  SGK1/L3MBTL1/SGK3 inhibits FOXO1 group by phosphorylation.
  AKT3/AKT2 activates CHUK/IKBKB by phosphorylation.
  AKT3/AKT2 inhibits FOXO1 group by phosphorylation.
  CHUK/IKBKB inhibits FOXO1 group by phosphorylation.
  CHUK/IKBKB inhibits PTEN.
  PTEN inhibits Phosphatidylinositol-3,4,5-trisphosphate by dephosphorylation.
  INS activates INSR.
  INSR activates IRS1/IRS2/IRS4.
  HOMER1/HOMER3/HOMER2 indirectly activates PIK3CA group.
  SETD7 inhibits FOXO1 group by methylation.
  IL6 indirectly activates STAT3.
  STAT3 activates FOXO1 group.
  IL10 indirectly activates STAT3.
  AGAP2 indirectly activates PIK3CA group.
  CSNK1E activates FOXO1 group by phosphorylation.
  MAPK14 group (MAPK14, MAPK13, MAPK12, MAPK11) activates FOXO1 group by phosphorylation.
  CDK2 inhibits FOXO1 group by phosphorylation.
  PRMT1 activates FOXO1 group by methylation.
  USP7 inhibits FOXO1 group.
  FOXO1 group induces expression of CCNB1/CCNB2/CCNB3, CCND1/CCND2, CCNG2, 102765197 [CDKN2B]/102766057 [CDKN2B], CDKN2D, CDKN1A, CDKN1B, RBL2, PLK1 group (PLK1, PLK2, PLK3, PLK4), GADD45B/GADD45A/GADD45G, FASLG, BCL2L11, TNFSF10, BCL6, BNIP3, ATG12, GABARAPL1/GABARAPL2/GABARAP, CAT, SOD2, ATM, PCK1/PCK2, G6PC1/G6PC3/G6PC2, IL7R, S1PR1/S1PR4, RAG1/RAG2, FBXO32/FBXO25 and DEPP1.
  EGF activates EGFR.
  EGFR activates GRB2.
  GRB2 activates SOS2/SOS1.
  SOS2/SOS1 activates HRAS/KRAS/NRAS.
  HRAS/KRAS/NRAS activates BRAF/RAF1/ARAF.
  BRAF/RAF1/ARAF activates MAP2K1/MAP2K2 by phosphorylation.
  MAP2K1/MAP2K2 activates MAPK1/MAPK3 by phosphorylation.
  MAPK1/MAPK3 inhibits FOXO1 group by phosphorylation.

Genes
  PIK3CA (102758951): phosphatidylinositol-4,5-bisphosphate 3-kinase catalytic subunit alpha [K00922; EC 2.7.1.153]
  PIK3CB (102764343): phosphatidylinositol-4,5-bisphosphate 3-kinase catalytic subunit beta [K00922; EC 2.7.1.153]
  PIK3CD (102766356): phosphatidylinositol-4,5-bisphosphate 3-kinase catalytic subunit delta [K00922; EC 2.7.1.153]
  G6PC1 (102759248): glucose-6-phosphatase catalytic subunit [K01084; EC 3.1.3.9]
  G6PC3 (102765471): glucose-6-phosphatase catalytic subunit 3 [K01084; EC 3.1.3.9]
  G6PC2 (102774116): glucose-6-phosphatase catalytic subunit 2 [K01084; EC 3.1.3.9]
  PTEN (102755323): phosphatase and tensin homolog [K01110; EC 3.1.3.16, 3.1.3.48, 3.1.3.67]
  PCK1 (102754608): phosphoenolpyruvate carboxykinase 1 [K01596; EC 4.1.1.32]
  PCK2 (102771630): phosphoenolpyruvate carboxykinase 2, mitochondrial [K01596; EC 4.1.1.32]
  CDK2 (102756838): cyclin dependent kinase 2 [K02206; EC 2.7.11.22]
  PIK3R1 (102753036): phosphoinositide-3-kinase regulatory subunit 1 [K02649]
  PIK3R3 (102760468): phosphoinositide-3-kinase regulatory subunit 3 [K02649]
  PIK3R2 (102763670): phosphoinositide-3-kinase regulatory subunit 2 [K02649]
  HRAS (102762537): HRas proto-oncogene, GTPase [K02833]
  SOS2 (102763262): SOS Ras/Rho guanine nucleotide exchange factor 2 [K03099]
  SOS1 (102768105): SOS Ras/Rac guanine nucleotide exchange factor 1 [K03099]
  CAT (102769660): catalase [K03781; EC 1.11.1.6]
  SKP2 (102770564): S-phase kinase associated protein 2 [K03875]
  S1PR1 (102756389): sphingosine-1-phosphate receptor 1 [K04288]
  S1PR4 (102759523): sphingosine-1-phosphate receptor 4 [K04293]
  EGF (102758044): epidermal growth factor [K04357]
  EGFR (102775204): epidermal growth factor receptor [K04361; EC 2.7.10.1]
  GRB2 (102754991): growth factor receptor bound protein 2 [K04364]
  BRAF (102760422): B-Raf proto-oncogene, serine/threonine kinase [K04365; EC 2.7.11.1]
  RAF1 (102772748): Raf-1 proto-oncogene, serine/threonine kinase [K04366; EC 2.7.11.1]
  MAP2K1 (102763997): mitogen-activated protein kinase kinase 1 [K04368; EC 2.7.12.2]
  MAP2K2 (102757282): mitogen-activated protein kinase kinase 2 [K04369; EC 2.7.12.2]
  MAPK1 (102769037): mitogen-activated protein kinase 1 [K04371; EC 2.7.11.24]
  MAPK3 (102775211): mitogen-activated protein kinase 3 [K04371; EC 2.7.11.24]
  TGFBR2 (102767756): transforming growth factor beta receptor 2 [K04388; EC 2.7.11.30]
  FASLG (102759597): Fas ligand [K04389]
  GADD45B (102751752): growth arrest and DNA damage inducible beta [K04402]
  GADD45A (102752386): growth arrest and DNA damage inducible alpha [K04402]
  GADD45G (102771581): growth arrest and DNA damage inducible gamma [K04402]
  STK4 (102769615): serine/threonine kinase 4 [K04411]
  MAPK8 (102764416): mitogen-activated protein kinase 8 [K04440; EC 2.7.11.24]
  MAPK9 (102772062): mitogen-activated protein kinase 9 [K04440; EC 2.7.11.24]
  102775351: mitogen-activated protein kinase 10 [K04440; EC 2.7.11.24]
  MAPK14 (102755728): mitogen-activated protein kinase 14 [K04441; EC 2.7.11.24]
  MAPK13 (102756012): mitogen-activated protein kinase 13 [K04441; EC 2.7.11.24]
  MAPK12 (102770021): mitogen-activated protein kinase 12 [K04441; EC 2.7.11.24]
  MAPK11 (102770309): mitogen-activated protein kinase 11 [K04441; EC 2.7.11.24]
  AKT3 (102772266): AKT serine/threonine kinase 3 [K04456; EC 2.7.11.1]
  AKT2 (102773065): AKT serine/threonine kinase 2 [K04456; EC 2.7.11.1]
  CHUK (102760888): conserved helix-loop-helix ubiquitous kinase [K04467; EC 2.7.11.10]
  NLK (102760175): nemo like kinase [K04468; EC 2.7.11.24]
  EP300 (102760017): E1A binding protein p300 [K04498; EC 2.3.1.48]
  CREBBP (102773412): CREB binding protein [K04498; EC 2.3.1.48]
  SMAD4 (102752949): SMAD family member 4 [K04501]
  CCND1 (102759793): cyclin D1 [K04503]
  INS (102753598): insulin [K04526]
  INSR (102766590): insulin receptor [K04527; EC 2.7.10.1]
  SOD2 (102755719): superoxide dismutase 2 [K04564; EC 1.15.1.1]
  TGFBR1 (102765185): transforming growth factor beta receptor 1 [K04674; EC 2.7.11.30]
  102765197: cyclin-dependent kinase inhibitor 2B [K04685]
  102766057: cyclin-dependent kinase inhibitor 2B [K04685]
  STAT3 (102752037): signal transducer and activator of transcription 3 [K04692]
  TNFSF10 (102751425): tumor necrosis factor superfamily member 10 [K04721]
  ATM (102764679): ATM serine/threonine kinase [K04728; EC 2.7.11.1]
  IL7R (102772772): interleukin 7 receptor [K05072]
  IGF1R (102770795): insulin like growth factor 1 receptor [K05087; EC 2.7.10.1]
  IL6 (102760336): interleukin 6 [K05405]
  IL10 (102774814): interleukin 10 [K05443]
  IGF1 (102752580): insulin like growth factor 1 [K05459]
  CCNB1 (102753675): cyclin B1 [K05868]
  PDPK1 (102756818): 3-phosphoinositide dependent protein kinase 1 [K06276; EC 2.7.11.1]
  CDKN2D (102753881): cyclin dependent kinase inhibitor 2D [K06623]
  CDKN1B (102767192): cyclin dependent kinase inhibitor 1B [K06624]
  CDKN1A (102773038): cyclin dependent kinase inhibitor 1A [K06625]
  PLK1 (102758132): polo like kinase 1 [K06631; EC 2.7.11.21]
  MDM2 (102771162): MDM2 proto-oncogene [K06643; EC 2.3.2.27]
  IRS2 (102753060): insulin receptor substrate 2 [K07187]
  SLC2A4 (102751885): solute carrier family 2 member 4 [K07191]
  PRKAA1 (102759339): protein kinase AMP-activated catalytic subunit alpha 1 [K07198; EC 2.7.11.31]
  PRKAA2 (102774877): protein kinase AMP-activated catalytic subunit alpha 2 [K07198; EC 2.7.11.31]
  PRKAB2 (102766305): protein kinase AMP-activated non-catalytic subunit beta 2 [K07199]
  PRKAB1 (102768765): protein kinase AMP-activated non-catalytic subunit beta 1 [K07199]
  PRKAG2 (102759388): protein kinase AMP-activated non-catalytic subunit gamma 2 [K07200]
  PRKAG3 (102761682): protein kinase AMP-activated non-catalytic subunit gamma 3 [K07200]
  PRKAG1 (102762694): protein kinase AMP-activated non-catalytic subunit gamma 1 [K07200]
  FOXO1 (102766094): forkhead box O1 [K07201]
  IKBKB (102773824): inhibitor of nuclear factor kappa B kinase subunit beta [K07209; EC 2.7.11.10]
  STK11 (102767396): serine/threonine kinase 11 [K07298; EC 2.7.11.1]
  KRAS (102762284): KRAS proto-oncogene, GTPase [K07827]
  NRAS (102761492): neuroblastoma RAS viral oncogene homolog [K07828]
  ATG12 (102772152): autophagy related 12 [K08336]
  GABARAPL1 (102755892): GABA type A receptor associated protein like 1 [K08341]
  GABARAPL2 (102768297): GABA type A receptor associated protein like 2 [K08341]
  GABARAP (102775333): GABA type A receptor-associated protein [K08341]
  ARAF (102755690): A-Raf proto-oncogene, serine/threonine kinase [K08845; EC 2.7.11.1]
  PLK2 (102764634): polo like kinase 2 [K08861; EC 2.7.11.21]
  PLK3 (102752290): polo like kinase 3 [K08862; EC 2.7.11.21]
  PLK4 (102769993): polo like kinase 4 [K08863; EC 2.7.11.21]
  CSNK1E (102762322): casein kinase I isoform epsilon [K08960; EC 2.7.11.1]
  FOXO3 (102751393): forkhead box O3 [K09408]
  CCNG2 (102760111): cyclin G2 [K10146]
  CCND2 (102755701): cyclin D2 [K10151]
  FBXO32 (102763227): F-box protein 32 [K10305]
  FBXO25 (102767065): F-box protein 25 [K10305]
  RAG1 (102765656): recombination activating 1 [K10628; EC 2.3.2.27]
  RAG2 (102765360): recombination-activating protein 2 [K10988]
  SIRT1 (102756748): sirtuin 1 [K11411; EC 2.3.1.286]
  SETD7 (102760166): [histone H3]-lysine4 N-methyltransferase [K11431; EC 2.1.1.364]
  PRMT1 (102759875): type I protein arginine methyltransferase [K11434; EC 2.1.1.319]
  USP7 (102765208): ubiquitin specific peptidase 7 [K11838; EC 3.4.19.12]
  FOXO4 (102756878): forkhead box O4 [K12358]
  SGK1 (102766031): serine/threonine-protein kinase Sgk1 [K13302; EC 2.7.11.1]
  L3MBTL1 (102767028): serine/threonine-protein kinase Sgk2 [K13303; EC 2.7.11.1]
  SGK3 (102756639): serine/threonine-protein kinase Sgk3 [K13304; EC 2.7.11.1]
  TGFB1 (102752983): transforming growth factor beta 1 [K13375]
  TGFB2 (102755920): transforming growth factor beta 2 [K13376]
  TGFB3 (102767291): transforming growth factor beta 3 [K13377]
  HOMER1 (102751295): homer scaffolding protein 1 [K15010]
  HOMER3 (102768612): homer scaffolding protein 3 [K15010]
  HOMER2 (102769016): homer scaffolding protein 2 [K15010]
  BNIP3 (102764592): BCL2 interacting protein 3 [K15464]
  BCL6 (102756398): B-cell CLL/lymphoma 6 [K15618]
  IRS1 (102752666): insulin receptor substrate 1 [K16172]
  RBL2 (102761562): RB transcriptional corepressor like 2 [K16332]
  BCL2L11 (102755481): Bcl-2-like protein 11 [K16341]
  IRS4 (102753243): insulin receptor substrate 4 [K17446]
  FOXO6 (102754422): forkhead box O6 [K17847]
  AGAP2 (102772645): ArfGAP with GTPase domain, ankyrin repeat and PH domain 2 [K17848]
  CCNB2 (102775345): cyclin B2 [K21770]
  CCNB3 (102761917): cyclin B3 [K21771]
  SMAD3 (102769241): SMAD family member 3 [K23605]
  DEPP1 (102752172): protein DEPP1 [K27679]

The pathway described above: FoxO signaling pathway - Myotis davidii (David's myotis)
KEGG pathway myd04068
Class: Environmental Information Processing > Signal transduction
